TRNA-queuosine biosynthesis in Pirellulimonas nuda

Class: tRNA modification. Proteins placed by automatic annotation (unreviewed entries).

Member: preQ1 synthase (EC 1.7.1.13). Genes: queF (Pla175_10130, A0A518D840)
  7-aminomethyl-7-carbaguanine + 2 NADP(+) = 7-cyano-7-carbaguanine + 2 NADPH + 3 H(+) [RHEA:13409]
Member: tRNA-guanosine(34) preQ1 transglycosylase (EC 2.4.2.29). Genes: tgt (Pla175_07900, A0A518D7H4)
  7-aminomethyl-7-carbaguanine + guanosine(34) in tRNA = 7-aminomethyl-7-carbaguanosine(34) in tRNA + guanine [RHEA:24104]
Member: S-adenosylmethionine:tRNA ribosyltransferase-isomerase (EC 2.4.99.17). Genes: queA (Pla175_34980, A0A518DF67)
  7-aminomethyl-7-carbaguanosine(34) in tRNA + S-adenosyl-L-methionine = epoxyqueuosine(34) in tRNA + adenine + L-methionine + 2 H(+) [RHEA:32155]
